MapMan bin: Solute transport > carrier-mediated transport > DMT superfamily > nucleobase cation transporter (UPS)
Species: Chenopodium quinoa
Database: MapMan bin assignment (PLAZA 5.0)
Identifier: 24.2.1.2
Parent bin: Solute transport > carrier-mediated transport > DMT superfamily

Genes assigned to this bin (7):
- AUR62003102
- AUR62003103
- AUR62007918
- AUR62007920
- LOC110721883 (ureide permease 1-like)
- LOC110730666 (ureide permease 2-like)
- LOC110735100 (ureide permease 2-like)
